Organism: Zea mays
Source: MapMan bin assignment (MapMan store resource 537)

Genes assigned to this bin (2):
- LOC103647662 (serine/threonine-protein kinase/endoribonuclease IRE1)
- LOC103633114 (serine/threonine-protein kinase/endoribonuclease IRE1)

MapMan bin: Multi-process regulation > UPR (Unfolded Protein Response) signalling > IRE1-bZIP60 pathway > bifunctional protein kinase and ribonuclease (IRE1)
Identifier: 27.11.1.1
Parent bin: Multi-process regulation > UPR (Unfolded Protein Response) signalling > IRE1-bZIP60 pathway
